Pathway: RNA degradation - Galeopterus variegatus (Sunda flying lemur)
KEGG pathway gvr03018
Organism: Galeopterus variegatus (Sunda flying lemur) (Eukaryotes > Animals > Mammals > Dermoptera)
Derived from the reference map by orthology, which does not show that the pathway is active here.
Class: Genetic Information Processing > Folding, sorting and degradation

The correct processing, quality control and turnover of cellular RNA molecules are critical to many aspects in the expression of genetic information. In eukaryotes, two major pathways of mRNA decay exist and both pathways are initiated by poly(A) shortening of the mRNA. In the 5' to 3' pathway, this is followed by decapping which then permits the 5' to 3' exonucleolytic degradation of transcripts. In the 3' to 5' pathway, the exosome, a large multisubunit complex, plays a key role. The exosome exists in archaeal cells, too. In bacteria, endoribonuclease E, a key enzyme involved in RNA decay and processing, organizes a protein complex called degradosome. RNase E or R interacts with the phosphate-dependent exoribonuclease polynucleotide phosphorylase, DEAD-box helicases, and additional factors in the RNA-degrading complex.

Interactions and regulation (reference wiring, genes placed by orthology):
Key: -> activation, -| inhibition, => induced expression, =| repressed expression, --- binding, -+- dissociation, ..> indirect effect, -/- lost interaction, ... state change.
PAN2 --- PAN3
PABPC4 group (PABPC4, PABPC5, PABPC1, PABPC4L, PABPC1L, 103606920 [PABPC]) --- TOB1 group (TOB1, TOB2, BTG3, BTG4, BTG1, BTG2)
PABPC4 group -> PAN3 (binding/association)
PABPC4 group -> CNOT7/CNOT8

Genes:
PFKL (103586420): 6-phosphofructokinase, liver type [K00850; EC 2.7.1.11]
PFKP (103593933): 6-phosphofructokinase type C [K00850; EC 2.7.1.11]
PFKM (103603390): 6-phosphofructokinase, muscle type [K00850; EC 2.7.1.11]
PNPT1 (103589255): polyribonucleotide nucleotidyltransferase 1, mitochondrial [K00962; EC 2.7.7.8]
103582525: poly(A)-specific ribonuclease PARN-like domain-containing protein 1 [K01148; EC 3.1.13.4]
PARN (103596501): poly(A)-specific ribonuclease PARN [K01148; EC 3.1.13.4]
PNLDC1 (103601051): poly(A)-specific ribonuclease PARN-like domain-containing protein 1 [K01148; EC 3.1.13.4]
ENO2 (103586401): gamma-enolase isoform X1 [K01689; EC 4.2.1.11]
ENO3 (103588429): beta-enolase [K01689; EC 4.2.1.11]
ENO1 (103591859): alpha-enolase [K01689; EC 4.2.1.11]
TENT4A (103587929): non-canonical poly(A) RNA polymerase PAPD7 isoform X1 [K03514; EC 2.7.7.19]
TENT4B (103594835): non-canonical poly(A) RNA polymerase PAPD5 isoform X1 [K03514; EC 2.7.7.19]
EXOSC9 (103608003): exosome complex component RRP45 [K03678]
EXOSC2 (103597827): exosome complex component RRP4 [K03679]
HSPA9 (103590538): stress-70 protein, mitochondrial [K04043]
HSPD1 (103587116): 60 kDa heat shock protein, mitochondrial [K04077; EC 5.6.1.7]
EXOSC1 (103590886): exosome complex component CSL4 [K07573]
CNOT4 (103600443): CCR4-NOT transcription complex subunit 4 isoform X1 [K10643; EC 2.3.2.27]
EXOSC4 (103589647): exosome complex component RRP41 [K11600]
PAN2 (103594014): PAB-dependent poly(A)-specific ribonuclease subunit PAN2 isoform X1 [K12571; EC 3.1.13.4]
PAN3 (103596722): PAB-dependent poly(A)-specific ribonuclease subunit 3 [K12572]
CNOT3 (103606869): CCR4-NOT transcription complex subunit 3 [K12580]
CNOT7 (103588742): CCR4-NOT transcription complex subunit 7/8 [K12581]
CNOT8 (103590844): CCR4-NOT transcription complex subunit 7/8 [K12581]
103604873: m7GpppX diphosphatase-like [K12584; EC 3.6.1.59]
DIS3 (103604442): exosome complex exonuclease DIS3/RRP44 [K12585; EC 3.1.13.-]
EXOSC8 (103600948): exosome complex component RRP43 [K12586]
EXOSC7 (103586129): exosome complex component RRP42 [K12589]
EXOSC5 (103599190): exosome complex component RRP46 [K12590]
EXOSC10 (103601060): exosome complex exonuclease RRP6 [K12591; EC 3.1.13.-]
C1D (103608078): exosome complex protein LRP1 [K12592]
MPHOSPH6 (103591517): M-phase phosphoprotein 6, animal type [K12593]
ZCCHC7 (103603299): protein AIR1/2 [K12597]
MTREX (103590787): superkiller viralicidic activity 2-like 2 [K12598; EC 5.6.2.6]
SKIC2 (103592346): helicase SKI2W [K12599; EC 5.6.2.6]
SKIC3 (103599256): superkiller protein 3 [K12600]
SKIC8 (103591954): WD repeat-containing protein 61 [K12602]
CNOT6 (103590303): CCR4-NOT transcription complex subunit 6 isoform X1 [K12603; EC 3.1.13.4]
CNOT6L (103599810): CCR4-NOT transcription complex subunit 6-like [K12603; EC 3.1.13.4]
CNOT1 (103592453): CCR4-NOT transcription complex subunit 1 [K12604]
CNOT2 (103610729): CCR4-NOT transcription complex subunit 2 [K12605]
CNOT9 (103588913): CCR4-NOT transcription complex subunit 9 [K12606]
CNOT10 (103599493): CCR4-NOT transcription complex subunit 10 [K12607]
DCP1A (103598541): mRNA-decapping enzyme 1A [K12610; EC 3.-.-.-]
DCP1B (103586432): mRNA-decapping enzyme 1B [K12611; EC 3.-.-.-]
DCP2 (103586846): m7GpppN-mRNA hydrolase isoform X1 [K12613; EC 3.6.1.62]
DDX6 (103594602): probable ATP-dependent RNA helicase DDX6 [K12614; EC 5.6.2.7]
EDC3 (103588058): enhancer of mRNA-decapping protein 3 [K12615]
EDC4 (103586172): enhancer of mRNA-decapping protein 4 [K12616]
PATL1 (103590282): DNA topoisomerase 2-associated protein PAT1 [K12617]
XRN1 (103601245): 5'-3' exoribonuclease 1 [K12618; EC 3.1.13.-]
XRN2 (103597699): 5'-3' exoribonuclease 2 [K12619; EC 3.1.13.-]
LSM1 (103606194): U6 snRNA-associated Sm-like protein LSm1 [K12620]
LSM2 (103592386): U6 snRNA-associated Sm-like protein LSm2 [K12621]
LSM3 (103604629): U6 snRNA-associated Sm-like protein LSm3 [K12622]
LSM4 (103608690): U6 snRNA-associated Sm-like protein LSm4 isoform X1 [K12623]
LSM5 (103590244): U6 snRNA-associated Sm-like protein LSm5 isoform X1 [K12624]
LSM6 (103604676): U6 snRNA-associated Sm-like protein LSm6 isoform X1 [K12625]
LSM8 (103586886): LSM8 homolog, U6 small nuclear RNA associated [K12627]
PABPC4 (103585000): polyadenylate-binding protein 4 isoform X1 [K13126]
PABPC5 (103586684): polyadenylate-binding protein 5 [K13126]
PABPC1 (103594475): polyadenylate-binding protein 1 [K13126]
PABPC4L (103597173): polyadenylate-binding protein 4-like [K13126]
PABPC1L (103604428): polyadenylate-binding protein 1-like isoform X1 [K13126]
103606920: polyadenylate-binding protein 1-like 2 [K13126]
DHX36 (103600494): ATP-dependent RNA helicase DHX36 [K14442; EC 5.6.2.6]
TOB1 (103586943): protein Tob/BTG [K14443]
TOB2 (103591635): protein Tob/BTG [K14443]
BTG3 (103596529): protein Tob/BTG [K14443]
BTG4 (103598629): protein Tob/BTG [K14443]
BTG1 (103601520): protein Tob/BTG [K14443]
BTG2 (103607792): protein Tob/BTG [K14443]
103594292: U8 snoRNA-decapping enzyme [K16855; EC 3.6.1.62, 3.6.1.64]
103594296: U8 snoRNA-decapping enzyme-like [K16855; EC 3.6.1.62, 3.6.1.64]
DIS3L (103596329): DIS3-like exonuclease 1 [K18681; EC 3.1.13.-]
